Organism: Seriola lalandi dorsalis. Proteins placed by automatic annotation (unreviewed entries).

Member: gamma-glutamyltransferase (EC 2.3.2.2); glutathione gamma-glutamate hydrolase (EC 3.4.19.13). Genes: ENSSLDG00000016226.1 (A0A3B4XZ91)
  an N-terminal (5-L-glutamyl)-[peptide] + an alpha-amino acid = 5-L-glutamyl amino acid + an N-terminal L-alpha-aminoacyl-[peptide] [RHEA:23904]
  an S-substituted glutathione + H2O = an S-substituted L-cysteinylglycine + L-glutamate [RHEA:59468]
  glutathione + H2O = L-cysteinylglycine + L-glutamate [RHEA:28807]
Member: glutathione gamma-glutamate hydrolase (EC 3.4.19.13); gamma-glutamyltransferase (EC 2.3.2.2). Genes: ENSSLDG00000011429.1 (A0A3B4XEC3), ENSSLDG00000015775.1 (A0A3B4XWU3)
  glutathione + H2O = L-cysteinylglycine + L-glutamate [RHEA:28807]
  an N-terminal (5-L-glutamyl)-[peptide] + an alpha-amino acid = 5-L-glutamyl amino acid + an N-terminal L-alpha-aminoacyl-[peptide] [RHEA:23904]
  an S-substituted glutathione + H2O = an S-substituted L-cysteinylglycine + L-glutamate [RHEA:59468]
Member: glutathione gamma-glutamate hydrolase (EC 3.4.19.13); gamma-glutamyltransferase (EC 2.3.2.2). Genes: ENSSLDG00000025350.1 (A0A3B4YY59)
  glutathione + H2O = L-cysteinylglycine + L-glutamate [RHEA:28807]
  an S-substituted glutathione + H2O = an S-substituted L-cysteinylglycine + L-glutamate [RHEA:59468]
  an N-terminal (5-L-glutamyl)-[peptide] + an alpha-amino acid = 5-L-glutamyl amino acid + an N-terminal L-alpha-aminoacyl-[peptide] [RHEA:23904]
Member: glutathione gamma-glutamate hydrolase (EC 3.4.19.13); gamma-glutamyltransferase (EC 2.3.2.2). Genes: ENSSLDG00000015752.1 (A0A3B4XPI3), ENSSLDG00000016226.1 (A0A3B4XZC4)
  an S-substituted glutathione + H2O = an S-substituted L-cysteinylglycine + L-glutamate [RHEA:59468]
  glutathione + H2O = L-cysteinylglycine + L-glutamate [RHEA:28807]
  an N-terminal (5-L-glutamyl)-[peptide] + an alpha-amino acid = 5-L-glutamyl amino acid + an N-terminal L-alpha-aminoacyl-[peptide] [RHEA:23904]
Other members. Genes: ENSSLDG00000016508.1 (A0A3B4XW91)

Pathway: glutathione metabolism (sulfur metabolism) in Seriola lalandi dorsalis.
